# Wbp4
Organism: Mus musculus (translated from human by orthology)
Evidence: text mining, prediction, high-throughput screens or automatic expansion of pathway diagrams; not curated as such by hand
Identifier: Q61048
Protein name: WW domain-binding protein 4

Text-mined or predicted regulation:
1. Transcription factors without a cited paper, each regulates transcription of Wbp4: Cebpa, Esr1, Ets1, Foxa1, Gata2, Hnf4a, Prdm14, Sox2, Tfap2c [PAZAR, DoRothEA confidence D]; E2f1 [RegNetwork, TRED, DoRothEA confidence D]; Egr1 [JASPAR, PAZAR, ReMap, DoRothEA confidence B]; Irf2, Kmt2a, Rara, Znf318 [ReMap, DoRothEA confidence D]; Mitf [ARACNe-GTEx, PAZAR, DoRothEA confidence D]; Polr3a, Tbp [ENCODE-proximal]